One subsystem of EMBL GEMs Methylosinus trichosporium OB3b, a genome-scale metabolic model of Methylosinus trichosporium OB3b: 3 reactions and 2 genes.
The model file names no subsystems; reactions are grouped by the subsystem or pathway that their identifiers have in BiGG, VMH, KEGG or MetaCyc, so a group may be only a fragment of its pathway.

1. Glycerol-3-phosphate dehydrogenase (FAD), EC 1.1.99.5
   Flavin adenine dinucleotide oxidized + Glycerol 3-phosphate -> Dihydroxyacetone phosphate + Flavin adenine dinucleotide reduced  (cytosol)
   Genes: WP_003609874.1

2. Isobutyryl-CoA mutase, EC 5.4.99.13
   Butanoyl-CoA <-> Isobutyryl-CoA  (cytosol)

3. Pyruvate,phosphate dikinase., EC 2.7.9.1
   ATP + Phosphate + Pyruvate -> AMP + H+ + Phosphoenolpyruvate + Diphosphate  (cytosol)
   Genes: WP_003612901.1

Genes: WP_003609874.1, WP_003612901.1

Subsystem: Central Metabolism